Clusters of the STRING functional association network
Organism: Dictyostelium discoideum
Each line gives the genes, then the name.

DDB0203833, DDB0201966, DDB0169210, DDB_G0274535, DDB0169302 -> Uncharacterized
dcd1B, DDB0187055, DDB0218360, DDB0217871, dcd1A -> PhoPQ-activated pathogenicity-related protein, and Secreted
proB, racE, forH, forB, forA, forF, forE -> Formin, FH3 domain, and Profilin
gacM, gacV, gacEE, gacJJ, gacJ, gacC, gacG, gacY, gacP, gacFF, gacH -> Rho GTPase-activating protein domain
gacEE, gacJ, gacG, gacP, gacFF, gacH -> Rho GTPase-activating protein domain
gxcM, gxcJ, cpras2, rsmD, GxcE, DDB0188829, mgp1, gxcI, GxcQ, gtaK -> Mixed, incl. Guanine-nucleotide dissociation stimulator, CDC24, conserved site, and Alpha-2-Macroglobulin
gxcM, gxcJ, GxcE, gxcI, GxcQ -> Guanine-nucleotide dissociation stimulator, CDC24, conserved site, and Zinc finger domain
rasD, rasG, splA, splB, rapA, pkgB, rasB, rasC, rasS, erkA, DDB_G0267566, kxcB, mrkA, DDB_G0291516, DDB_G0291510, GefAA, Nek4, DDB0188227, DDB_G0288147, gefA, DDB0185880, phg2, rsmA, gbpD, DDB_G0282417, mrkC, gefP, rsmB, DDB_G0280437, GflD, ngap, DDB_G0276181, gefY, ZizC, DDB_G0272254, DDB_G0271806, DDB0190874, rasZ, rasU, rasY, rasX, rasV, rasW, gefX, GxcD, roco7, roco9, rapgap1, DDB0217806, gefQ, gefE, gefD, gefC, gefB, gbpC, gefR, gefM, DDB0167574 -> MAP2K and MAPK activation, and Ras-like guanine nucleotide exchange factor
rasD, rasG, splA, splB, rapA, pkgB, rasB, rasC, rasS, erkA, DDB_G0267566, mrkA, DDB_G0291516, DDB_G0291510, GefAA, Nek4, DDB0188227, DDB_G0288147, gefA, DDB0185880, phg2, rsmA, gbpD, DDB_G0282417, mrkC, gefP, rsmB, DDB_G0280437, GflD, ngap, DDB_G0276181, gefY, DDB_G0272254, DDB_G0271806, DDB0190874, rasZ, rasU, rasY, rasX, rasV, rasW, gefX, rapgap1, DDB0217806, gefQ, gefE, gefD, gefC, gefB, gbpC, gefM, DDB0167574 -> MAP2K and MAPK activation, and Ras-like guanine nucleotide exchange factor
rasD, rasG, splA, splB, pkgB, rasB, rasC, rasS, erkA, DDB_G0267566, mrkA, DDB_G0291516, GefAA, Nek4, DDB0188227, DDB_G0288147, gefA, DDB0185880, rsmA, DDB_G0282417, mrkC, gefP, rsmB, DDB_G0280437, GflD, DDB_G0276181, gefY, DDB_G0272254, DDB0190874, rasZ, rasU, rasY, rasX, rasV, rasW, gefX, gefQ, gefE, gefC, gefB, gbpC, gefM, DDB0167574 -> MAP2K and MAPK activation, and Ras-like guanine nucleotide exchange factor
rasD, rasG, pkgB, rasB, rasC, rasS, GefAA, gefA, DDB0185880, rsmA, gefP, rsmB, GflD, gefY, rasZ, rasX, gefQ, gefE, gefC, gefB, gefM, DDB0167574 -> p38MAPK events, and Ras-like guanine nucleotide exchange factor
rasD, rasG, pkgB, rasB, rasC, GefAA, gefA, gefP, gefY, rasX, gefQ, gefE, gefC, gefM -> p38MAPK events, and Guanine nucleotide exchange factor for Ras-like GTPases
rasD, rasG, pkgB, rasC, gefA, gefC -> Cyclase regulator activity, and Protein kinase, C-terminal
gefP, gefY, rasX, gefE, gefM -> Guanine nucleotide exchange factor for Ras-like GTPases
splA, splB, erkA, DDB_G0267566, mrkA, Nek4, DDB0188227, DDB_G0288147, DDB_G0282417, mrkC, DDB_G0280437, DDB_G0276181, DDB_G0272254, DDB0190874, rasU, rasY, rasV, rasW, gefX, gbpC -> MAP2K and MAPK activation
erkA, DDB_G0267566, mrkA, Nek4, DDB0188227, DDB_G0288147, mrkC, DDB_G0280437, rasV, gefX -> MAP2K and MAPK activation
erkA, mrkA, Nek4, mrkC, gefX -> MAPK3 (ERK1) activation, and Kinase associated domain 1
splA, splB, DDB_G0282417, DDB_G0276181, DDB_G0272254, DDB0190874, rasU, rasY, rasW, gbpC -> RAF activation
DDB_G0282417, DDB_G0272254, rasU, rasW, gbpC -> RAF activation
DDB_G0291510, ngap, DDB_G0271806, DDB0217806, gefD -> Rap1 signalling
kxcB, ZizC, GxcD, roco7, roco9 -> Mixed, incl. DOCKER, Lobe A, and Villin headpiece domain
DDB0185273, DDB0205121, gacN, rapB, gefJ -> Ras GTPase-activating protein, and Regulation of Rac protein signal transduction
DDB_G0295717, DDB_G0293786, dyrk2, DDB0191864, DDB_G0293184, DDB0191668, rsmL, DDB0188839, DDB0187664, DDB0187261, DDB_G0286627, DDB0218808, DDB0186876, DDB0186499, DDB0218708, nrde2, DDB_G0283417, DDB_G0283337, DDB_G0282777, DDB0205208, DDB0206508, rsmC, rsmK, DDB_G0277071, fnkE, DDB0202560, DDB_G0273199, DDB_G0271350, DDB_G0269404, DDB0190084, fnkB, dyrk1, fnkA, sepA, DDB0168530 -> Mixed, incl. Dual specificity phosphatase, catalytic domain, and Peptidyl-threonine modification
DDB_G0295717, DDB_G0293786, dyrk2, DDB0191864, DDB_G0293184, DDB0191668, rsmL, DDB0188839, DDB0187664, DDB_G0286627, DDB0218808, DDB0186876, DDB0186499, DDB0218708, nrde2, DDB_G0282777, DDB0205208, DDB0206508, rsmC, rsmK, fnkE, DDB0202560, DDB_G0273199, DDB_G0271350, fnkB, dyrk1, fnkA, sepA -> Mixed, incl. RAF-independent MAPK1/3 activation, and Peptidyl-threonine modification
DDB_G0295717, dyrk2, DDB0191864, DDB_G0293184, rsmL, DDB0188839, DDB0187664, DDB_G0286627, DDB0186876, DDB0218708, nrde2, DDB_G0282777, fnkE, DDB0202560, dyrk1, sepA -> Mostly uncharacterized, incl. Peptidyl-threonine modification, and GAR domain superfamily
DDB_G0295717, DDB0191864, rsmL, DDB0188839, DDB0186876, DDB0218708, nrde2, DDB_G0282777, DDB0202560, sepA -> Mixed, incl. GAR domain superfamily, and Gtr1/RagA G protein conserved region
rsmL, DDB0188839, DDB0186876, nrde2, DDB_G0282777 -> Mixed, incl. Gtr1/RagA G protein conserved region, and Negative regulation of RNA catabolic process
DDB_G0293786, DDB0191668, DDB0218808, DDB0186499, DDB0205208, DDB0206508, rsmC, rsmK, DDB_G0273199, DDB_G0271350, fnkB, fnkA -> Mixed, incl. RAF-independent MAPK1/3 activation, and PGBD superfamily
DDB0191668, DDB0186499, DDB0205208, DDB0206508, DDB_G0273199, DDB_G0271350, fnkA -> RAF-independent MAPK1/3 activation, and PGBD superfamily
DDB_G0293786, DDB0218808, rsmC, rsmK, fnkB -> Protein kinase C-like, phorbol ester/diacylglycerol-binding domain, and GDP binding
fhkC, DDB_G0278845, kinX, pakE, DDB_G0293276, DDB_G0292354, DDB_G0290471, shkE, kinY, drkB, drkA, ndrB, mkcC, DDB_G0287001, mkcA, ndrC, DDB_G0284661, DDB_G0284251, nek1, DDB0185712, DDB_G0283821, DDB_G0283397, mkkA, shkA, iksA, DDB_G0283065, pakG, drkC, DDB_G0281745, drkD, mkcE, DDB_G0280855, DDB_G0280717, DDB_G0280643, DDB_G0280557, DDB_G0280461, DDB_G0279831, DDB_G0278901, shkC, GnrC, pkgA, pakH-1, DDB_G0271402, DDB_G0270146, mkcF, mekA, pakA, DDB_G0268656, DDB_G0267514, pakF, DDB_G0275165, DDB_G0271682, nek3, mkcD, mkcB -> Serine/Threonine protein kinases, catalytic domain, and Serine-threonine/tyrosine-protein kinase, catalytic domain
fhkC, DDB_G0278845, kinX, DDB_G0293276, DDB_G0292354, DDB_G0290471, shkE, kinY, drkB, drkA, ndrB, mkcC, DDB_G0287001, mkcA, ndrC, DDB_G0284661, DDB_G0284251, DDB_G0283821, DDB_G0283397, mkkA, shkA, iksA, DDB_G0283065, drkC, DDB_G0281745, drkD, mkcE, DDB_G0280855, DDB_G0280717, DDB_G0280643, DDB_G0280557, DDB_G0280461, DDB_G0279831, DDB_G0278901, shkC, pkgA, DDB_G0271402, DDB_G0270146, mkcF, mekA, pakA, DDB_G0268656, DDB_G0267514, DDB_G0275165, DDB_G0271682, mkcD, mkcB -> Serine-threonine/tyrosine-protein kinase, catalytic domain, and Serine/Threonine protein kinases, catalytic domain
DDB_G0278845, kinX, DDB_G0290471, shkE, kinY, drkB, ndrB, mkcC, DDB_G0287001, mkcA, ndrC, DDB_G0284251, DDB_G0283821, DDB_G0283397, mkkA, drkC, DDB_G0281745, drkD, mkcE, DDB_G0280855, DDB_G0280643, DDB_G0280557, DDB_G0279831, DDB_G0278901, shkC, pkgA, DDB_G0271402, DDB_G0270146, mekA, pakA, DDB_G0268656, DDB_G0267514, DDB_G0275165, DDB_G0271682, mkcD, mkcB -> Serine-threonine/tyrosine-protein kinase, catalytic domain, and MAPK cascade
DDB_G0290471, shkE, drkB, ndrB, mkcC, DDB_G0287001, mkcA, ndrC, DDB_G0283821, DDB_G0283397, mkkA, drkC, DDB_G0281745, drkD, mkcE, DDB_G0280855, DDB_G0280643, DDB_G0280557, DDB_G0279831, DDB_G0278901, DDB_G0271402, DDB_G0270146, mekA, pakA, DDB_G0268656, DDB_G0267514, DDB_G0275165, mkcB -> Serine-threonine/tyrosine-protein kinase, catalytic domain, and MAPK cascade
mkcC, DDB_G0287001, mkcA, DDB_G0283821, mkkA, DDB_G0281745, mkcE, DDB_G0280855, DDB_G0280643, DDB_G0280557, DDB_G0278901, DDB_G0270146, mekA, DDB_G0267514, DDB_G0275165 -> MAPK cascade, and Serine-threonine/tyrosine-protein kinase, catalytic domain
DDB_G0287001, mkcA, DDB_G0283821, mkkA, mkcE, DDB_G0280855, DDB_G0280643, DDB_G0280557, DDB_G0270146, mekA -> Mixed, incl. FCERI mediated MAPK activation, and PB1 domain
mkkA, DDB_G0280855, DDB_G0280643, DDB_G0280557, mekA -> Ca2+ pathway, and PB1 domain
shkE, ndrB, ndrC, DDB_G0283397, DDB_G0268656 -> Mixed, incl. ShkD/ShkE, SH2 domain, and Protein kinase, C-terminal
DDB_G0278845, kinY, DDB_G0284251, pkgA, mkcD -> Nuclear Receptor transcription pathway, and AGC-kinase, C-terminal
fhkC, DDB_G0293276, DDB_G0292354, drkA, DDB_G0283065, DDB_G0280717, mkcF -> Mixed, incl. DNA-binding transcription factor binding, and Eukaryotic translation initiation factor 2alpha kinase activity
